Ubiquinone biosynthesis in Pseudomonas azotoformans

Class: Cofactor biosynthesis. Proteins placed by automatic annotation (unreviewed entries).

Member: chorismate lyase (EC 4.1.3.40). Genes: ubiC (BLL37_11135, A0A1V2JJQ4)
  chorismate = 4-hydroxybenzoate + pyruvate [RHEA:16505]
Member: 4-hydroxybenzoate polyprenyltransferase (EC 2.5.1.39). Genes: ubiA (BLL37_11130, A0A1V2JJC1)
  all-trans-octaprenyl diphosphate + 4-hydroxybenzoate = 4-hydroxy-3-(all-trans-octaprenyl)benzoate + diphosphate [RHEA:27782]
Member: 2-methoxy-6-polyprenyl-1,4-benzoquinol methylase (EC 2.1.1.201); demethylmenaquinone methyltransferase (EC 2.1.1.163). Genes: ubiE (BLL37_18160, A0A1V2JEC4)
  a 2-methoxy-6-(all-trans-polyprenyl)benzene-1,4-diol + S-adenosyl-L-methionine = a 5-methoxy-2-methyl-3-(all-trans-polyprenyl)benzene-1,4-diol + S-adenosyl-L-homocysteine + H(+) [RHEA:28286]
  a 2-demethylmenaquinol + S-adenosyl-L-methionine = a menaquinol + S-adenosyl-L-homocysteine + H(+) [RHEA:42640]
Member: 4-hydroxy-3-polyprenylbenzoate decarboxylase (EC 4.1.1.98). Genes: ubiD (BLL37_11845, A0A127HTJ5)
  a 4-hydroxy-3-(all-trans-polyprenyl)benzoate + H(+) = a 2-(all-trans-polyprenyl)phenol + CO2 [RHEA:41680]
Member: 3-demethylubiquinol 3-O-methyltransferase (EC 2.1.1.64); 2-polyprenyl-6-hydroxyphenol methylase (EC 2.1.1.222). Genes: ubiG (BLL37_05800, A0A1V2JLU6)
  a 3-demethylubiquinol + S-adenosyl-L-methionine = a ubiquinol + S-adenosyl-L-homocysteine + H(+) [RHEA:44380]
  a 3-(all-trans-polyprenyl)benzene-1,2-diol + S-adenosyl-L-methionine = a 2-methoxy-6-(all-trans-polyprenyl)phenol + S-adenosyl-L-homocysteine + H(+) [RHEA:31411]
Member: 3-demethoxyubiquinol 3-hydroxylase (EC 1.14.99.60). Genes: coq7 (BLL37_13605, A0A1V2JKL9)
  a 5-methoxy-2-methyl-3-(all-trans-polyprenyl)benzene-1,4-diol + AH2 + O2 = a 3-demethylubiquinol + A + H2O [RHEA:50908]
Other members. Genes: ubiU (BLL37_24225, A0A1V2JA57), ubiV (BLL37_24230, A0A1V2JAH7), ubiT (BLL37_24235, A0A1V2JAS8), ubiB (BLL37_18150, A0A1V2JEM3), ubiJ (BLL37_18155, A0A1V2JFM2), BLL37_11935 (A0A1V2JJJ8), BLL37_11945 (A0A1V2JK61), ubiK (BLL37_11575, A0A1V2JLV4)
